# Or1f45
Organism: Rattus norvegicus (translated from human by orthology)
Evidence: text mining, prediction, high-throughput screens or automatic expansion of pathway diagrams; not curated as such by hand
Identifier: P23266
Protein name: Olfactory receptor 1f45

Text-mined or predicted regulation:
Transcription factors without a cited paper, each regulates transcription of Or1f45: Hnf4a, Mitf, Zfp263 [PAZAR, DoRothEA confidence D]